Organism: Neisseria weixii. Proteins placed by automatic annotation (unreviewed entries).

Sub-pathway: menaquinol from 1,4-dihydroxy-2-naphthoate
Step 2 of 2: demethylmenaquinone methyltransferase (EC 2.1.1.163); 2-methoxy-6-polyprenyl-1,4-benzoquinol methylase (EC 2.1.1.201). Genes: ubiE (EGK74_07130, A0A3N4N6G6)
  a 2-demethylmenaquinol + S-adenosyl-L-methionine = a menaquinol + S-adenosyl-L-homocysteine + H(+) [RHEA:42640]
  a 2-methoxy-6-(all-trans-polyprenyl)benzene-1,4-diol + S-adenosyl-L-methionine = a 5-methoxy-2-methyl-3-(all-trans-polyprenyl)benzene-1,4-diol + S-adenosyl-L-homocysteine + H(+) [RHEA:28286]

Pathway: menaquinone biosynthesis (quinol/quinone metabolism) in Neisseria weixii.
